# Pentose phosphate pathway - Streptomyces albus
KEGG pathway sals00030
Organism: Streptomyces albus (Prokaryotes > Bacteria > Actinomycetota > Streptomyces)
Derived from the reference map by orthology, which does not show that the pathway is active here.
Class: Metabolism > Carbohydrate metabolism

The pentose phosphate pathway is a process of glucose turnover that produces NADPH as reducing equivalents and pentoses as essential parts of nucleotides. There are two different phases in the pathway. One is irreversible oxidative phase in which glucose-6P is converted to ribulose-5P by oxidative decarboxylation, and NADPH is generated. The other is reversible non-oxidative phase in which phosphorylated sugars are interconverted to generate xylulose-5P, ribulose-5P, and ribose-5P. Phosphoribosyl pyrophosphate (PRPP) formed from ribose-5P is an activated compound used in the biosynthesis of histidine and purine/pyrimidine nucleotides. This pathway map also shows the Entner-Doudoroff pathway where 6-P-gluconate is dehydrated and then cleaved into pyruvate and glyceraldehyde-3P.

Pentose phosphate pathway (Pentose phosphate cycle) (module M00004, complete in this genome):
1. beta-D-Glucose 6-phosphate => D-Glucono-1,5-lactone 6-phosphate. beta-D-Glucose 6-phosphate + NADP+ <=> D-Glucono-1,5-lactone 6-phosphate + NADPH + H+ (R02736, EC 1.1.1.363, 1.1.1.49). Catalysed by glucose-6-phosphate 1-dehydrogenase: SLNWT_5966. Alternatively: beta-D-Glucose 6-phosphate + NAD+ <=> D-Glucono-1,5-lactone 6-phosphate + NADH + H+ (R10907, EC 1.1.1.363). Catalysed by glucose-6-phosphate 1-dehydrogenase: SLNWT_5966.
2. D-Glucono-1,5-lactone 6-phosphate => 6-Phospho-D-gluconate. D-Glucono-1,5-lactone 6-phosphate + H2O <=> 6-Phospho-D-gluconate (R02035, EC 3.1.1.31). Catalysed by 6-phosphogluconolactonase: SLNWT_5964; 6-phosphogluconolactonase: SLNWT_0247.
3. 6-Phospho-D-gluconate => D-Ribulose 5-phosphate. 6-Phospho-D-gluconate + NADP+ <=> D-Ribulose 5-phosphate + CO2 + NADPH + H+ (R01528, EC 1.1.1.44). Catalysed by 6-phosphogluconate dehydrogenase: SLNWT_3640. Alternatively: 6-Phospho-D-gluconate + NAD+ <=> D-Ribulose 5-phosphate + CO2 + NADH + H+ (R10221, EC 1.1.1.343). Catalysed by 6-phosphogluconate dehydrogenase: SLNWT_3640.
4. D-Ribulose 5-phosphate <=> D-Xylulose 5-phosphate (R01529, EC 5.1.3.1). Catalysed by ribulose-phosphate 3-epimerase: SLNWT_6475.
5. From the product of step 3: D-Ribulose 5-phosphate <=> D-Ribose 5-phosphate. D-Ribose 5-phosphate <=> D-Ribulose 5-phosphate (R01056, EC 5.3.1.6). Catalysed by ribose 5-phosphate isomerase B: SLNWT_5257.
6. D-Ribose 5-phosphate + D-Xylulose 5-phosphate <=> Sedoheptulose 7-phosphate + D-Glyceraldehyde 3-phosphate. Sedoheptulose 7-phosphate + D-Glyceraldehyde 3-phosphate <=> D-Ribose 5-phosphate + D-Xylulose 5-phosphate (R01641, EC 2.2.1.1). Catalysed by transketolase: SLNWT_5968.
7. Sedoheptulose 7-phosphate + D-Glyceraldehyde 3-phosphate <=> D-Erythrose 4-phosphate + D-Fructose 6-phosphate (R08575, EC 2.2.1.2). Catalysed by transaldolase: SLNWT_5967.
8. D-Erythrose 4-phosphate + D-Xylulose 5-phosphate <=> D-Fructose 6-phosphate + D-Glyceraldehyde 3-phosphate. D-Fructose 6-phosphate + D-Glyceraldehyde 3-phosphate <=> D-Erythrose 4-phosphate + D-Xylulose 5-phosphate (R01067, EC 2.2.1.1). Catalysed by transketolase: SLNWT_5968.
9. D-Fructose 6-phosphate <=> alpha-D-Glucose 6-phosphate. alpha-D-Glucose 6-phosphate <=> D-Fructose 6-phosphate (R13199, EC 5.3.1.9). Catalysed by glucose-6-phosphate isomerase: SLNWT_5962.
10. alpha-D-Glucose 6-phosphate <=> beta-D-Glucose 6-phosphate (R02739, EC 5.3.1.9). Catalysed by glucose-6-phosphate isomerase: SLNWT_5962.

Formaldehyde assimilation, ribulose monophosphate pathway (module M00345, partly present):
1. D-Ribulose 5-phosphate + Formaldehyde <=> D-arabino-Hex-3-ulose 6-phosphate. Reaction R05338. No gene is listed for this step.
2. D-arabino-Hex-3-ulose 6-phosphate <=> D-Fructose 6-phosphate. Reaction R05339. No gene is listed for this step.
3. D-Fructose 6-phosphate => D-Fructose 1,6-bisphosphate. ATP + D-Fructose 6-phosphate <=> ADP + D-Fructose 1,6-bisphosphate (R00756, EC 2.7.1.11). Catalysed by ATP-dependent phosphofructokinase / diphosphate-dependent phosphofructokinase: SLNWT_1861, SLNWT_5764, SLNWT_7260.
4. D-Fructose 1,6-bisphosphate <=> D-Glyceraldehyde 3-phosphate. D-Fructose 1,6-bisphosphate <=> Glycerone phosphate + D-Glyceraldehyde 3-phosphate (R01068, EC 4.1.2.13). Catalysed by fructose-bisphosphate aldolase, class II: SLNWT_0350, SLNWT_3143.

Further reactions:
* 2-Dehydro-3-deoxy-6-phospho-D-gluconate <=> D-Glyceraldehyde 3-phosphate + Pyruvate (R05605, EC 4.1.2.14). Catalysed by 2-dehydro-3-deoxyphosphogluconate aldolase / (4S)-4-hydroxy-2-oxoglutarate aldolase: SLNWT_6719.
* D-Ribose 5-phosphate <=> 5-Phospho-alpha-D-ribose 1-diphosphate. ATP + D-Ribose 5-phosphate <=> AMP + 5-Phospho-alpha-D-ribose 1-diphosphate (R01049, EC 2.7.6.1). Catalysed by ribose-phosphate pyrophosphokinase: SLNWT_4468.
* 2-Dehydro-3-deoxy-D-gluconate => 2-Dehydro-3-deoxy-6-phospho-D-gluconate. ATP + 2-Dehydro-3-deoxy-D-gluconate <=> ADP + 2-Dehydro-3-deoxy-6-phospho-D-gluconate (R01541, EC 2.7.1.45). Catalysed by 2-dehydro-3-deoxygluconokinase: SLNWT_6727.
* D-Xylulose 5-phosphate => D-Glyceraldehyde 3-phosphate. D-Xylulose 5-phosphate + Orthophosphate <=> Acetyl phosphate + D-Glyceraldehyde 3-phosphate + H2O (R01621, EC 4.1.2.9). Catalysed by xylulose-5-phosphate/fructose-6-phosphate phosphoketolase: SLNWT_0880.
* D-Fructose 6-phosphate <=> D-Fructose 1,6-bisphosphate. Diphosphate + D-Fructose 6-phosphate <=> Orthophosphate + D-Fructose 1,6-bisphosphate (R00764, EC 2.7.1.90). Catalysed by ATP-dependent phosphofructokinase / diphosphate-dependent phosphofructokinase: SLNWT_1861, SLNWT_5764, SLNWT_7260.
* D-Fructose 1,6-bisphosphate => D-Fructose 6-phosphate. D-Fructose 1,6-bisphosphate + H2O <=> D-Fructose 6-phosphate + Orthophosphate (R00762, EC 3.1.3.11). Catalysed by fructose-1,6-bisphosphatase II: SLNWT_2304.
* alpha-D-Glucose 6-phosphate <=> beta-D-Fructose 6-phosphate (R02740, EC 5.3.1.9). Catalysed by glucose-6-phosphate isomerase: SLNWT_5962.
* D-Gluconic acid => 6-Phospho-D-gluconate. ATP + D-Gluconic acid <=> ADP + 6-Phospho-D-gluconate (R01737, EC 2.7.1.12). Catalysed by gluconokinase: SLNWT_6210.
* D-Ribose <=> D-Ribose 5-phosphate. ATP + D-Ribose <=> ADP + D-Ribose 5-phosphate (R01051, EC 2.7.1.15). Catalysed by ribokinase: SLNWT_5864.
* 2-Deoxy-D-ribose 5-phosphate <=> D-Glyceraldehyde 3-phosphate. 2-Deoxy-D-ribose 5-phosphate <=> D-Glyceraldehyde 3-phosphate + Acetaldehyde (R01066, EC 4.1.2.4). Catalysed by deoxyribose-phosphate aldolase: SLNWT_4835.
* Deoxyribose <=> 2-Deoxy-D-ribose 5-phosphate. 2-Deoxy-D-ribose 5-phosphate + ADP <=> Deoxyribose + ATP (R02750, EC 2.7.1.15). Catalysed by ribokinase: SLNWT_5864.

Other genes on the map:
* SLNWT_0287: zinc-binding dehydrogenase family oxidoreductase [K22969; EC 1.1.1.47]

Compounds on the reference map, across all species:
Pyruvate; D-Glucose; D-Fructose 6-phosphate; D-Ribose 5-phosphate; D-Glyceraldehyde 3-phosphate; 5-Phospho-alpha-D-ribose 1-diphosphate; D-Ribose; 3-Phospho-D-glycerate; D-Glucono-1,5-lactone; D-Ribulose 5-phosphate; 2-Dehydro-3-deoxy-D-gluconate; beta-D-Glucose; D-Xylulose 5-phosphate; D-Gluconic acid; D-Glycerate; D-Erythrose 4-phosphate; 6-Phospho-D-gluconate; D-Fructose 1,6-bisphosphate; D-Glyceraldehyde; alpha-D-Ribose 1-phosphate; 2-Phospho-D-glycerate; alpha-D-Glucose 6-phosphate; 2-Deoxy-D-ribose 1-phosphate; 2-Deoxy-D-ribose 5-phosphate; D-Ribose 1,5-bisphosphate; beta-D-Glucose 6-phosphate; D-Ribulose 1,5-bisphosphate; 6-Phospho-2-dehydro-D-gluconate; D-Glucono-1,5-lactone 6-phosphate; Deoxyribose; Sedoheptulose; 2-Amino-2-deoxy-D-gluconate; 2-Dehydro-3-deoxy-6-phospho-D-gluconate; Sedoheptulose 7-phosphate; D-arabino-Hex-3-ulose 6-phosphate; 2-Keto-D-gluconic acid; D-Glucosaminate-6-phosphate

Modules complete in this genome:
* Pentose phosphate pathway (Pentose phosphate cycle) (M00004)
* PRPP biosynthesis, ribose-5P => PRPP (M00005)
* Pentose phosphate pathway, oxidative phase, glucose-6P => ribulose-5P (M00006)
* Pentose phosphate pathway, non-oxidative phase, fructose-6P => ribose-5P (M00007)

Related pathways:
* Glycolysis / Gluconeogenesis; Pentose and glucuronate interconversions; Galactose metabolism; Purine metabolism; Pyrimidine metabolism; Histidine metabolism; Glyoxylate and dicarboxylate metabolism; Vitamin B6 metabolism
